5-methoxycarbonylmethyl-2-thiouridine-tRNA biosynthesis in Cladophialophora bantiana CBS 173.52

Class: tRNA modification. Proteins placed by automatic annotation (unreviewed entries).

Member: tRNA carboxymethyluridine synthase (EC 2.3.1.311). Genes: Z519_03530 (A0A0D2F2P8)
  uridine(34) in tRNA + acetyl-CoA + S-adenosyl-L-methionine + H2O = 5-(carboxymethyl)uridine(34) in tRNA + 5'-deoxyadenosine + L-methionine + CoA + 2 H(+) [RHEA:61020]
Other members. Genes: Z519_08986 (A0A0D2FUX0), Z519_08545 (A0A0D2FW49), Z519_09945 (A0A0D2H933), Z519_02351 (A0A0D2I1C0), URM1 (Z519_02356, A0A0D2I1C6), NCS2 (Z519_01579, A0A0D2I441), Z519_03938 (A0A0D2IEZ8)
